# Proteasome - Anas platyrhynchos (mallard)
KEGG pathway apla03050
Organism: Anas platyrhynchos (mallard) (Eukaryotes > Animals > Birds > Anseriformes)
Projected from a reference pathway through KEGG orthologs, so not all of it need apply to this organism.
Class: Genetic Information Processing > Folding, sorting and degradation

Genes
- PSMD3 (101803394): 26S proteasome non-ATPase regulatory subunit 3 isoform X1 [K03033]
- PSMD9 (101791953): 26S proteasome non-ATPase regulatory subunit 9 [K06693]
- PSMD12 (101802166): 26S proteasome non-ATPase regulatory subunit 12 [K03035]
- PSMD11 (101791931): 26S proteasome non-ATPase regulatory subunit 11 [K03036]
- PSMD6 (101794257): 26S proteasome non-ATPase regulatory subunit 6 [K03037]
- PSMD7 (101801540): 26S proteasome non-ATPase regulatory subunit 7 [K03038]
- PSMD13 (101795804): 26S proteasome non-ATPase regulatory subunit 13 [K03039]
- PSMD14 (101798276): 26S proteasome non-ATPase regulatory subunit 14 [K03030]
- PSMD4 (101798520): 26S proteasome non-ATPase regulatory subunit 4 [K03029]
- PSMD2 (101791421): 26S proteasome non-ATPase regulatory subunit 2 [K03028]
- PSMD1 (101803030): LOW QUALITY PROTEIN: 26S proteasome non-ATPase regulatory subunit 1 [K03032]
- ADRM1 (101802149): proteasomal ubiquitin receptor ADRM1 isoform X1 [K06691]
- PSMC2 (101803422): 26S proteasome regulatory subunit 7 [K03061]
- PSMC1 (101792281): 26S proteasome regulatory subunit 4 [K03062]
- PSMC5 (101796184): 26S proteasome regulatory subunit 8 [K03066]
- PSMC6 (101790616): 26S proteasome regulatory subunit 10B [K03064]
- PSMC3 (101798380): 26S proteasome regulatory subunit 6A [K03065]
- PSME3 (101792663): proteasome activator complex subunit 3 [K06698]
- PSME4 (101798317): proteasome activator complex subunit 4 isoform X2 [K06699]
- PSMA6 (101791207): proteasome subunit alpha type-6 [K02730; EC 3.4.25.1]
- PSMA2 (101798370): proteasome subunit alpha type-2 [K02726; EC 3.4.25.1]
- PSMA4 (101800712): proteasome subunit alpha type-4 [K02728; EC 3.4.25.1]
- PSMA7 (101802529): proteasome subunit alpha type-7 [K02731; EC 3.4.25.1]
- PSMA5 (101790383): proteasome subunit alpha type-5 [K02729; EC 3.4.25.1]
- PSMA1 (101797967): proteasome subunit alpha type-1 [K02725; EC 3.4.25.1]
- PSMA3 (101794311): proteasome subunit alpha type-3 [K02727; EC 3.4.25.1]
- PSMB7 (101790544): proteasome subunit beta type-7 [K02739; EC 3.4.25.1]
- PSMB3 (101802886): proteasome subunit beta type-3 [K02735; EC 3.4.25.1]
- PSMB2 (101802767): proteasome subunit beta type-2 [K02734; EC 3.4.25.1]
- PSMB1 (101803700): proteasome subunit beta type-1 [K02732; EC 3.4.25.1]
- PSMB4 (101800960): proteasome subunit beta type-4 [K02736; EC 3.4.25.1]
- IFNG (101790439): interferon gamma precursor [K04687]
- PSMF1 (101803715): proteasome inhibitor PI31 subunit [K06700]
- POMP (101796609): proteasome maturation protein [K11599]
